A KEGG organism pathway
Organism: Paenilisteria newyorkensis (Prokaryotes > Bacteria > Bacilli > Paenilisteria)
Derived from the reference map by orthology, which does not show that the pathway is active here.

[Reaction sequence 1 (genes listed for only part of it)]
1. Malonyl-[acyl-carrier protein] => Malonyl-[acp] methyl ester. Reaction R09543. No gene is listed for this step.
2. Malonyl-[acp] methyl ester => 3-Ketoglutaryl-[acp] methyl ester. Malonyl-[acp] methyl ester + Malonyl-[acyl-carrier protein] <=> 3-Ketoglutaryl-[acp] methyl ester + CO2 + Acyl-carrier protein (R10115, EC 2.3.1.179). Catalysed by 3-oxoacyl-[acyl-carrier-protein] synthase II: fabF (OTR81_08730).
3. 3-Ketoglutaryl-[acp] methyl ester => 3-Hydroxyglutaryl-[acp] methyl ester. 3-Ketoglutaryl-[acp] methyl ester + NADPH + H+ <=> 3-Hydroxyglutaryl-[acp] methyl ester + NADP+ (R10116, EC 1.1.1.100). Catalysed by 3-oxoacyl-[acyl-carrier protein] reductase: OTR81_12830, fabG (OTR81_13950).
4. 3-Hydroxyglutaryl-[acp] methyl ester => Enoylglutaryl-[acp] methyl ester. 3-Hydroxyglutaryl-[acp] methyl ester <=> Enoylglutaryl-[acp] methyl ester + H2O (R10117, EC 4.2.1.59). Catalysed by 3-hydroxyacyl-[acyl-carrier-protein] dehydratase: fabZ (OTR81_02320).
5. Enoylglutaryl-[acp] methyl ester => Glutaryl-[acp] methyl ester. Enoylglutaryl-[acp] methyl ester + NADPH + H+ <=> Glutaryl-[acp] methyl ester + NADP+ (R10118, EC 1.3.1.10). Catalysed by enoyl-[acyl-carrier protein] reductase I: fabI (OTR81_15905).
6. Glutaryl-[acp] methyl ester => 3-Ketopimeloyl-[acp] methyl ester. Glutaryl-[acp] methyl ester + Malonyl-[acyl-carrier protein] <=> 3-Ketopimeloyl-[acp] methyl ester + CO2 + Acyl-carrier protein (R10119, EC 2.3.1.179). Catalysed by 3-oxoacyl-[acyl-carrier-protein] synthase II: fabF.
7. 3-Ketopimeloyl-[acp] methyl ester => 3-Hydroxypimeloyl-[acp] methyl ester. 3-Ketopimeloyl-[acp] methyl ester + NADPH + H+ <=> 3-Hydroxypimeloyl-[acp] methyl ester + NADP+ (R10120, EC 1.1.1.100). Catalysed by 3-oxoacyl-[acyl-carrier protein] reductase: OTR81_12830, fabG.
8. 3-Hydroxypimeloyl-[acp] methyl ester => Enoylpimeloyl-[acp] methyl ester. 3-Hydroxypimeloyl-[acp] methyl ester <=> Enoylpimeloyl-[acp] methyl ester + H2O (R10121, EC 4.2.1.59). Catalysed by 3-hydroxyacyl-[acyl-carrier-protein] dehydratase: fabZ.
9. Enoylpimeloyl-[acp] methyl ester => Pimeloyl-[acyl-carrier protein] methyl ester. Enoylpimeloyl-[acp] methyl ester + NADPH + H+ <=> Pimeloyl-[acyl-carrier protein] methyl ester + NADP+ (R10122, EC 1.3.1.10). Catalysed by enoyl-[acyl-carrier protein] reductase I: fabI.
10. Pimeloyl-[acyl-carrier protein] methyl ester => Pimeloyl-[acyl-carrier protein]. Reaction R09725. No gene is listed for this step.

[Further reactions]
Biotin => Biotinyl-5'-AMP. ATP + Biotin <=> Diphosphate + Biotinyl-5'-AMP (R01074, EC 6.3.4.15). Catalysed by BirA family transcriptional regulator, biotin operon repressor / biotin---[acetyl-CoA-carboxylase] ligase: OTR81_14530.
Biotinyl-5'-AMP => Holo-[carboxylase]. Biotinyl-5'-AMP + Apo-[carboxylase] <=> AMP + Holo-[carboxylase] (R05145, EC 6.3.4.15). Catalysed by BirA family transcriptional regulator, biotin operon repressor / biotin---[acetyl-CoA-carboxylase] ligase: OTR81_14530.

Name of this pathway: Biotin metabolism - Paenilisteria newyorkensis
KEGG pathway lnw00780
Class: Metabolism > Metabolism of cofactors and vitamins
